Regulon: Lj2g3v2412470 targets (part 2 of 2)
Species: Lotus japonicus
Database: PlantRegMap
Method: promoter scan with the factor's binding motif, no further support

Genes with the motif in their promoter, continued:
Lj0g3v0008259, Lj2g3v2415010, Lj5g3v2099750, Lj3g3v0807690, Lj5g3v1427780, Lj1g3v2921630, Lj0g3v0141089, Lj0g3v0014189, Lj5g3v0963060, Lj3g3v3338560, Lj2g3v2002770, Lj5g3v1604500, Lj2g3v0604220, Lj2g3v2002360, Lj1g3v3023560, Lj6g3v1705080, Lj4g3v0485930, Lj6g3v0959450, Lj0g3v0069659, Lj1g3v4288930, Lj2g3v2843560, Lj0g3v0042639, Lj0g3v0280509, Lj0g3v0164779, Lj2g3v0227090,
Lj2g3v3058560, Lj0g3v0065719, Lj1g3v4830160, Lj1g3v0411400, Lj2g3v0658240, Lj1g3v2068720, Lj2g3v3109540, Lj0g3v0075719, Lj3g3v3056700, Lj0g3v0243879, Lj5g3v1500420, Lj5g3v1497960, Lj0g3v0033739, Lj0g3v0208099, Lj5g3v0296070, Lj3g3v1340290, Lj5g3v1017010, Lj2g3v1693150, Lj2g3v0415300, Lj1g3v5034870, Lj4g3v0686480, Lj5g3v0404930, Lj3g3v0394870, Lj3g3v0965770, Lj1g3v4485300,
Lj0g3v0092809, Lj4g3v0073530, Lj4g3v2963450, Lj2g3v2902420, Lj4g3v0336760, Lj0g3v0235919, Lj4g3v0073540, Lj0g3v0192979, Lj6g3v0830430, Lj3g3v1113550, Lj0g3v0180139, Lj0g3v0079569, Lj3g3v1393800, Lj0g3v0024799, Lj0g3v0236489, Lj2g3v2856070, Lj0g3v0268539, Lj0g3v0083549, Lj0g3v0197799, Lj1g3v3904380, Lj1g3v0410060, Lj4g3v1141710, Lj3g3v2691710, Lj0g3v0223929, Lj1g3v1955070,
Lj1g3v3254660, Lj1g3v2823890, Lj0g3v0034109, Lj0g3v0141059, Lj0g3v0164059, Lj0g3v0152429, Lj3g3v2576850, Lj2g3v2974860, Lj0g3v0154529, Lj1g3v0050950, Lj6g3v1089020, Lj5g3v1727060, Lj1g3v3438840, Lj5g3v0526400, Lj6g3v1065920, Lj0g3v0001499, Lj5g3v1699040, Lj2g3v0534710, Lj5g3v0035490, Lj2g3v0249980, Lj3g3v1983510, Lj4g3v1720890, Lj3g3v0129320, Lj0g3v0194359, Lj1g3v4864240,
Lj3g3v3085740, Lj0g3v0033819, Lj5g3v0615350, Lj6g3v1093250, Lj6g3v2079230, Lj4g3v0758350, Lj3g3v0797320, Lj3g3v0965750, Lj1g3v0593730, Lj0g3v0250829, Lj0g3v0222609, Lj2g3v0634980, Lj2g3v0704960, Lj0g3v0244009, Lj0g3v0241169, Lj0g3v0114579, Lj0g3v0206829, Lj1g3v3329060, Lj2g3v1985350, Lj1g3v1233770, Lj4g3v3092800, Lj5g3v0975580, Lj4g3v2800430, Lj0g3v0023469, Lj1g3v1386530,
Lj2g3v0621170, Lj1g3v3847240, Lj5g3v1693610, Lj4g3v1223790, Lj1g3v2372360, Lj4g3v1334930, Lj0g3v0041199, Lj5g3v0875910, Lj0g3v0178739, Lj3g3v0755050, Lj1g3v1720120, Lj0g3v0076679, Lj4g3v1440820, Lj0g3v0039109, Lj1g3v2418700, Lj0g3v0022829, Lj1g3v0261830, Lj6g3v1008120, Lj0g3v0134039, Lj0g3v0124319, Lj6g3v1356460, Lj4g3v3014710, Lj5g3v1176760, Lj0g3v0251289, Lj0g3v0060679,
Lj0g3v0284969, Lj0g3v0103919, Lj1g3v2896020, Lj0g3v0171109, Lj1g3v5060510, Lj3g3v2995810, Lj5g3v1999080, Lj4g3v0120030, Lj0g3v0219799, Lj0g3v0185479, Lj1g3v1599140, Lj0g3v0261819, Lj5g3v0868260, Lj1g3v4565080, Lj0g3v0199449, Lj0g3v0267039, Lj0g3v0271189, Lj0g3v0122709, Lj6g3v2017350, Lj3g3v3236680, Lj4g3v2017250, Lj1g3v0411370, Lj5g3v0528980, Lj0g3v0212289, Lj1g3v4484140,
Lj1g3v3390060, Lj4g3v2655230, Lj0g3v0138469, Lj0g3v0163839, Lj6g3v0364850, Lj4g3v0768490, Lj1g3v0640810, Lj6g3v1018460, Lj4g3v2641060, Lj1g3v1378720, Lj6g3v0462260, Lj1g3v3369930, Lj3g3v2340910, Lj1g3v2626090, Lj4g3v0877640, Lj4g3v0668240, Lj5g3v0108660, Lj4g3v0386220, Lj3g3v1953480, Lj0g3v0096819, Lj6g3v0647490, Lj1g3v2975980, Lj0g3v0239889, Lj0g3v0222079, Lj6g3v0527220,
Lj3g3v0950380, Lj0g3v0205829, Lj3g3v3016620, Lj2g3v0636000, Lj0g3v0162039, Lj0g3v0142119, Lj3g3v2484060, Lj1g3v3441420, Lj2g3v1984640, Lj0g3v0154879, Lj5g3v0526390, Lj3g3v3032060, Lj2g3v1106410, Lj0g3v0257529, Lj0g3v0253919, Lj4g3v1440770, Lj0g3v0163409, Lj1g3v4434350, Lj0g3v0238339, Lj0g3v0156859, Lj5g3v1176780, Lj0g3v0057119, Lj4g3v1968810, Lj0g3v0092119, Lj4g3v3099230,
Lj3g3v0428650, Lj1g3v2035240, Lj2g3v0045000, Lj0g3v0283259, Lj0g3v0245329, Lj4g3v0484910, Lj0g3v0151889, Lj1g3v0112900, Lj5g3v1145150, Lj0g3v0238549, Lj6g3v0896520, Lj1g3v1180820, Lj3g3v3314930, Lj0g3v0236609, Lj1g3v2140790, Lj4g3v0340890, Lj1g3v4578440, Lj1g3v3847320, Lj0g3v0111549, Lj3g3v1581610, Lj5g3v1314560, Lj0g3v0129889, Lj5g3v0691270, Lj1g3v0415170, Lj1g3v2808000,
Lj0g3v0086279, Lj3g3v3475640, Lj2g3v2125470, Lj3g3v2905150, Lj0g3v0262219, Lj0g3v0191669, Lj4g3v2860610, Lj0g3v0113719, Lj0g3v0189509, Lj0g3v0080509, Lj3g3v0420550, Lj4g3v0879210, Lj3g3v1602780, Lj1g3v0129580, Lj0g3v0229299, Lj0g3v0059759, Lj0g3v0179009, Lj1g3v4288760, Lj2g3v0345110, Lj2g3v0636350, Lj3g3v3118710, Lj1g3v4691720, Lj3g3v0820920, Lj0g3v0032659, Lj0g3v0060669,
Lj0g3v0159119, Lj4g3v0299440, Lj0g3v0048939, Lj5g3v2241260, Lj1g3v1385270, Lj2g3v0690170, Lj5g3v0614820, Lj5g3v0931330, Lj0g3v0083789, Lj2g3v0345080, Lj0g3v0058559, Lj2g3v1014220, Lj2g3v0911800, Lj6g3v0938110, Lj1g3v4804120, Lj0g3v0174689, Lj3g3v0719870, Lj0g3v0176849, Lj2g3v1985020, Lj1g3v3358730, Lj5g3v2258360, Lj3g3v3314920, Lj0g3v0200189, Lj0g3v0236459, Lj6g3v0014540,
Lj0g3v0084239, Lj1g3v4578650, Lj4g3v1259130, Lj0g3v0109799, Lj6g3v0920370, Lj4g3v0575430, Lj1g3v2326680, Lj1g3v0052230, Lj0g3v0224409, Lj4g3v1658870, Lj1g3v0984300, Lj0g3v0221989, Lj0g3v0008459, Lj0g3v0090829, Lj5g3v0963140, Lj0g3v0135129, Lj6g3v1333190, Lj0g3v0039779, Lj2g3v1141900, Lj5g3v0747200, Lj0g3v0166889, Lj0g3v0081269, Lj3g3v1128850, Lj1g3v4955140, Lj2g3v0308650,
Lj1g3v0426610, Lj1g3v2297580, Lj0g3v0096569, Lj0g3v0286689, Lj0g3v0097099, Lj1g3v1289270, Lj3g3v1602750, Lj1g3v3392220, Lj3g3v0397280, Lj3g3v0755560, Lj4g3v1154340, Lj0g3v0020309, Lj0g3v0140019, Lj4g3v0879180, Lj2g3v0636910, Lj2g3v1778740, Lj0g3v0163439, Lj5g3v0085160, Lj6g3v0156060, Lj0g3v0153659, Lj2g3v2659340, Lj0g3v0217969, Lj4g3v1286140, Lj0g3v0012359, Lj5g3v2013820,
Lj6g3v0716610, Lj2g3v1453900, Lj0g3v0102239, Lj3g3v1953550, Lj3g3v2210380, Lj0g3v0181099, Lj0g3v0016939, Lj3g3v1473580, Lj1g3v1525960, Lj3g3v2693070, Lj5g3v1187050, Lj0g3v0163719, Lj1g3v4154930, Lj0g3v0288589, Lj2g3v2843580, Lj2g3v0621180, Lj5g3v2183650, Lj2g3v0813150, Lj6g3v0936940, Lj6g3v1249670, Lj6g3v0227430, Lj0g3v0207809, Lj3g3v1294550, Lj5g3v1003970, Lj0g3v0040619,
Lj0g3v0147419, Lj1g3v1548810, Lj1g3v1650190, Lj2g3v0742030, Lj0g3v0143019, Lj1g3v3023570, Lj0g3v0098349, Lj1g3v0579550, Lj1g3v4014000, Lj3g3v2058580, Lj4g3v1720860, Lj0g3v0034139, Lj1g3v0594750, Lj5g3v1533320, Lj6g3v2274950, Lj2g3v3019680, Lj5g3v0659610, Lj0g3v0143329, Lj3g3v2484070, Lj0g3v0023659, Lj3g3v1239920, Lj0g3v0116679, Lj0g3v0114109, Lj3g3v2921050, Lj2g3v0621490,
Lj3g3v0950430, Lj0g3v0163979, Lj1g3v4885850, Lj4g3v0334730, Lj0g3v0083439, Lj4g3v2754350, Lj2g3v2902520, Lj1g3v4565040, Lj1g3v2839200, Lj6g3v1776640, Lj3g3v1855680, Lj4g3v3092810, Lj3g3v1602770, Lj0g3v0130249, Lj0g3v0050059, Lj0g3v0146089, Lj0g3v0039809, Lj5g3v2182570, Lj5g3v0175600.2, Lj0g3v0207699, Lj0g3v0021359, Lj4g3v0096280, Lj0g3v0243259, Lj3g3v3374650, Lj5g3v1094990,
Lj4g3v2400680, Lj4g3v1062220, Lj2g3v1520910, Lj3g3v1393790, Lj2g3v1069200, Lj5g3v1602050, Lj2g3v0911750, Lj4g3v0037540, Lj1g3v3330170, Lj4g3v2730340, Lj0g3v0014479, Lj0g3v0151749, Lj4g3v0336300, Lj1g3v1079500, Lj2g3v0415210, Lj2g3v2537490, Lj0g3v0071529, Lj1g3v0385420, Lj3g3v0612690, Lj0g3v0022009, Lj4g3v3014690, Lj0g3v0275089, Lj4g3v1388910, Lj2g3v1277710, Lj6g3v1693570,
Lj0g3v0256509, Lj4g3v0336780, Lj3g3v1059060, Lj0g3v0049359, Lj0g3v0062779, Lj4g3v0137760, Lj0g3v0102519, Lj2g3v1144100, Lj2g3v0044950, Lj0g3v0164039, Lj4g3v0336810, Lj5g3v2288950, Lj4g3v0462680, Lj0g3v0065419, Lj4g3v0669660, Lj1g3v2125960, Lj0g3v0191809, Lj0g3v0193409, Lj0g3v0264979, Lj0g3v0262209, Lj0g3v0134489, Lj2g3v1984690, Lj0g3v0234059, Lj0g3v0179279, Lj0g3v0226649,
Lj6g3v0927680, Lj0g3v0249419, Lj0g3v0241229, Lj1g3v4565030, Lj0g3v0071739, Lj5g3v1415300, Lj6g3v1088790, Lj0g3v0286639, Lj0g3v0068419, Lj0g3v0172599, Lj0g3v0086609, Lj2g3v0402990, Lj0g3v0042269, Lj3g3v2737590, Lj0g3v0016809, Lj3g3v1297210, Lj1g3v0114190, Lj0g3v0228099, Lj1g3v5060810, Lj3g3v0420560, Lj1g3v0409010, Lj0g3v0079559, Lj4g3v2215150, Lj0g3v0268169, Lj1g3v0095090,
Lj2g3v1014430, Lj1g3v4752890, Lj0g3v0057409, Lj0g3v0250109, Lj1g3v0450090, Lj0g3v0205439, Lj1g3v3404510, Lj3g3v0966520, Lj5g3v0962740, Lj0g3v0061619, Lj0g3v0198439, Lj4g3v2151420, Lj5g3v0308960, Lj5g3v0308940, Lj1g3v3846980, Lj0g3v0216599, Lj3g3v1642190, Lj0g3v0137319, Lj5g3v1047150, Lj1g3v3024080, Lj0g3v0269869, Lj0g3v0187639, Lj1g3v0513130, Lj1g3v5021020, Lj3g3v0429540,
Lj0g3v0206559, Lj0g3v0020139, Lj1g3v3078360, Lj0g3v0256249, Lj2g3v0658220, Lj3g3v2453370, Lj2g3v1576460, Lj2g3v0075260, Lj1g3v2536130, Lj5g3v0526320, Lj0g3v0179469, Lj2g3v0402970, Lj6g3v1214010, Lj0g3v0093519, Lj0g3v0124639, Lj0g3v0124499, Lj5g3v1427670, Lj5g3v1354030, Lj3g3v1407390, Lj1g3v4875740, Lj1g3v2143310, Lj6g3v0778630, Lj2g3v2878320, Lj3g3v2480960, Lj4g3v2754280,
Lj0g3v0264969, Lj3g3v0938080, Lj1g3v4955180, Lj0g3v0266649, Lj6g3v2043190, Lj2g3v1378760, Lj4g3v1877090, Lj2g3v0010460, Lj2g3v1277580, Lj1g3v1785930, Lj0g3v0064709, Lj0g3v0236009, Lj6g3v2275160, Lj1g3v1868480, Lj3g3v2660950, Lj3g3v0392830, Lj5g3v1865710, Lj0g3v0241269, Lj1g3v0095100, Lj2g3v0227100, Lj0g3v0265259, Lj3g3v3513790, Lj0g3v0255059, Lj0g3v0083089, Lj3g3v0933440,
Lj4g3v2785670, Lj0g3v0068379, Lj2g3v3089600, Lj0g3v0055359, Lj0g3v0260369, Lj1g3v2372400, Lj1g3v0244400, Lj3g3v0950130, Lj3g3v3527320, Lj1g3v1039390, Lj0g3v0056779, Lj0g3v0159569, Lj4g3v1303740, Lj1g3v2254720, Lj4g3v1141730, Lj0g3v0022879, Lj2g3v3413300, Lj2g3v0415220, Lj6g3v0290860, Lj1g3v3390080, Lj6g3v1812070, Lj4g3v0015460, Lj0g3v0120399, Lj2g3v1012900, Lj5g3v0780690,
Lj0g3v0245389, Lj3g3v1906560, Lj0g3v0036219, Lj2g3v1647710, Lj0g3v0043879, Lj4g3v0816850, Lj0g3v0124809, Lj1g3v1638650, Lj3g3v3639720, Lj0g3v0288129, Lj1g3v3704970, Lj0g3v0016619, Lj6g3v0462270, Lj3g3v0397160, Lj0g3v0194979, Lj0g3v0010689, Lj1g3v2012970, Lj0g3v0217689, Lj5g3v2045630, Lj0g3v0226399, Lj0g3v0095559, Lj1g3v0705300, Lj1g3v4024040, Lj5g3v0322390, Lj0g3v0199959,
Lj3g3v0948960, Lj5g3v0616160, Lj0g3v0031899, Lj6g3v2156560, Lj0g3v0265869, Lj1g3v1918070, Lj5g3v2112330, Lj0g3v0149959, Lj0g3v0278669, Lj0g3v0187399, Lj0g3v0259729, Lj4g3v0669810, Lj3g3v1993810, Lj0g3v0269879, Lj0g3v0287269, Lj6g3v1066000, Lj0g3v0248659, Lj0g3v0200019, Lj4g3v1539290, Lj2g3v1659290, Lj2g3v0000080, Lj5g3v0322410, Lj0g3v0161539, Lj4g3v1645590, Lj1g3v4763980,
Lj6g3v1313040, Lj4g3v2990140, Lj2g3v0911650, Lj3g3v1855640, Lj2g3v1019940, Lj0g3v0031869, Lj0g3v0019819, Lj2g3v3317700, Lj0g3v0277139, Lj1g3v5060740, Lj3g3v1129030, Lj2g3v0795770, Lj4g3v1329090, Lj3g3v0965660, Lj1g3v4697630, Lj4g3v0537660, Lj0g3v0157879, Lj4g3v0120380, Lj4g3v1788170, Lj2g3v1438470, Lj3g3v0755780, Lj3g3v1981150, Lj4g3v1512570, Lj0g3v0043689, Lj6g3v1812180,
Lj0g3v0085319, Lj0g3v0018499, Lj1g3v3767120, Lj4g3v1327570, Lj5g3v2302530, Lj5g3v1131980, Lj0g3v0189529, Lj0g3v0002439, Lj0g3v0046819, Lj0g3v0083309, Lj0g3v0161059, Lj6g3v2172040, Lj0g3v0069049, Lj3g3v3085950, Lj4g3v0877630, Lj0g3v0175189, Lj1g3v0362060, Lj2g3v1816240, Lj2g3v0345140, Lj4g3v2573650, Lj3g3v0275710, Lj5g3v0962550, Lj0g3v0264349, Lj0g3v0132479, Lj1g3v5062640,
Lj6g3v1753300, Lj1g3v5062460, Lj0g3v0278659, Lj5g3v1202290, Lj0g3v0095179, Lj5g3v0962680, Lj5g3v2154990, Lj4g3v2120460, Lj0g3v0150009, Lj0g3v0022959, Lj6g3v1078160, Lj5g3v2029470, Lj2g3v2219760, Lj3g3v1527780, Lj0g3v0184999, Lj2g3v1326430, Lj5g3v0528680, Lj2g3v1599840, Lj0g3v0146079, Lj0g3v0161529, Lj1g3v1442460, Lj5g3v0616410, Lj0g3v0150829, Lj6g3v2206920, Lj3g3v1404090,
Lj0g3v0156199, Lj0g3v0138849, Lj4g3v2091490, Lj2g3v0609600, Lj1g3v0250080, Lj0g3v0193159, Lj0g3v0130079, Lj0g3v0282659, Lj4g3v0685430, Lj0g3v0223739, Lj0g3v0022909, Lj0g3v0003389, Lj2g3v0483900, Lj0g3v0097089, Lj3g3v0895910, Lj5g3v2297860, Lj5g3v0483850, Lj0g3v0166529, Lj1g3v3768350, Lj2g3v2557950, Lj0g3v0142129, Lj2g3v1024220, Lj4g3v2265230, Lj4g3v2374840, Lj3g3v0462110,
Lj0g3v0158349, Lj0g3v0075439, Lj5g3v1224660, Lj1g3v3902860, Lj1g3v2581010, Lj1g3v3847170, Lj6g3v0727910, Lj3g3v0807700, Lj6g3v0463410, Lj5g3v2302600, Lj4g3v3113430, Lj0g3v0038129, Lj3g3v2906180, Lj0g3v0194659, Lj4g3v0654140, Lj0g3v0156599, Lj0g3v0225149, Lj0g3v0141079, Lj0g3v0205689, Lj6g3v1753290, Lj0g3v0138429, Lj3g3v0462010, Lj1g3v0095210, Lj0g3v0234989, Lj2g3v3007520,
Lj6g3v1093670, Lj1g3v2822820, Lj5g3v2045530, Lj0g3v0014209, Lj3g3v0428660, Lj3g3v2515290, Lj4g3v0985710, Lj3g3v1297250, Lj4g3v1286130, Lj6g3v0859000, Lj0g3v0019459, Lj3g3v3639730, Lj1g3v1525880, Lj4g3v1335580, Lj0g3v0057419, Lj0g3v0209019, Lj1g3v2942040, Lj0g3v0070239, Lj4g3v0462690, Lj2g3v3337510, Lj3g3v0381650, Lj0g3v0114729, Lj6g3v1898140, Lj2g3v1731290, Lj0g3v0077919,
Lj0g3v0093249, Lj3g3v3776590, Lj5g3v1170980, Lj1g3v0269000, Lj0g3v0143629, Lj3g3v1314800, Lj6g3v0857780, Lj0g3v0068409, Lj1g3v4225560, Lj1g3v0948770, Lj1g3v2296390, Lj5g3v1015580, Lj5g3v1131970, Lj1g3v3390130, Lj1g3v3116500, Lj2g3v1985260, Lj5g3v0931340, Lj0g3v0219519, Lj0g3v0199359, Lj2g3v0690230, Lj0g3v0197849, Lj1g3v0593580, Lj1g3v3892110, Lj0g3v0082659, Lj2g3v0914860,
Lj5g3v2179920, Lj2g3v1574170, Lj0g3v0014339, Lj0g3v0226249, Lj2g3v0044980, Lj3g3v0681810, Lj1g3v0415790, Lj2g3v2855950, Lj0g3v0254829, Lj1g3v1788360, Lj0g3v0269619, Lj4g3v0336350, Lj2g3v0907490, Lj0g3v0193759, Lj0g3v0042709, Lj0g3v0208109, Lj1g3v2898500, Lj0g3v0072669, Lj0g3v0158779, Lj4g3v2120590, Lj1g3v3329320, Lj0g3v0003119, Lj3g3v1993830, Lj1g3v0526530, Lj0g3v0149559,
Lj1g3v3690010, Lj2g3v1495080, Lj4g3v0879120, Lj0g3v0118619, Lj1g3v2063090, Lj6g3v1018370, Lj1g3v1767910, Lj3g3v1684640, Lj1g3v4919990, Lj3g3v1393750, Lj1g3v4763780, Lj4g3v2140140, Lj1g3v3642120, Lj0g3v0234149, Lj0g3v0032699, Lj5g3v1131910, Lj1g3v0112700, Lj4g3v1720870, Lj5g3v1145180, Lj1g3v0982050, Lj0g3v0033479, Lj0g3v0039329, Lj1g3v4931400, Lj5g3v1015110, Lj1g3v2597970,
Lj0g3v0180159, Lj2g3v1828380, Lj5g3v2045240, Lj6g3v1966420, Lj0g3v0056439, Lj1g3v1357890, Lj0g3v0037179, Lj2g3v1891010, Lj2g3v1192900, Lj0g3v0171049, Lj2g3v0360240, Lj4g3v0867550, Lj0g3v0014239, Lj2g3v0919470, Lj1g3v2626250, Lj4g3v1202150, Lj4g3v0462720, Lj1g3v4955220, Lj2g3v1142940, Lj0g3v0004399, Lj3g3v3486850, Lj2g3v0690310, Lj6g3v1177320, Lj1g3v4763810, Lj0g3v0060399,
Lj3g3v1591640, Lj0g3v0231849, Lj3g3v3337560, Lj5g3v1004100, Lj1g3v3704990, Lj3g3v3639570, Lj5g3v1950940, Lj1g3v2942060, Lj6g3v1162880, Lj1g3v1842270, Lj0g3v0050049, Lj1g3v0052290, Lj0g3v0118269, Lj0g3v0129579, Lj3g3v2443260, Lj4g3v0483960, Lj0g3v0050479, Lj6g3v0315140, Lj5g3v1412740, Lj4g3v1154480, Lj3g3v1616160, Lj1g3v5021030, Lj3g3v0042060, Lj0g3v0262319, Lj2g3v1090810,
Lj3g3v0290230, Lj0g3v0187629, Lj2g3v1014130, Lj4g3v1683060, Lj0g3v0130829, Lj1g3v0579520, Lj0g3v0145699, Lj0g3v0173769, Lj1g3v1290440, Lj3g3v2692950, Lj2g3v3149520, Lj1g3v0606250, Lj0g3v0191459, Lj4g3v2023760, Lj0g3v0153549, Lj4g3v0450370, Lj0g3v0193229, Lj3g3v1393760, Lj3g3v1114700, Lj2g3v2843540, Lj2g3v1034420, Lj3g3v0428640, Lj6g3v1559340, Lj2g3v0824660, Lj4g3v1597130,
Lj4g3v0485610, Lj3g3v3236720, Lj6g3v1900250, Lj1g3v2559460, Lj0g3v0232469, Lj0g3v0094679, Lj0g3v0064509, Lj3g3v0754840, Lj0g3v0277039, Lj6g3v1915620, Lj5g3v0802990, Lj0g3v0224649, Lj5g3v1073850, Lj1g3v0101520, Lj0g3v0272539, Lj0g3v0238569, Lj0g3v0172399, Lj0g3v0234949, Lj3g3v3541690, Lj0g3v0202389, Lj4g3v0451270, Lj3g3v0129310, Lj0g3v0102569, Lj1g3v3231340, Lj5g3v0308900,
Lj2g3v2336360, Lj6g3v1880320, Lj1g3v1526310, Lj0g3v0060699, Lj0g3v0169869, Lj1g3v0593130, Lj4g3v1388230, Lj0g3v0146859, Lj2g3v2400280, Lj2g3v3090610, Lj5g3v1814930, Lj0g3v0251299, Lj2g3v2659330, Lj3g3v0718390, Lj1g3v3556900, Lj6g3v1692530, Lj2g3v2088080, Lj4g3v2785730, Lj3g3v0755120, Lj0g3v0146849, Lj0g3v0114859, Lj6g3v1093400, Lj0g3v0243669, Lj4g3v1880650, Lj3g3v3337630,
Lj1g3v2373590, Lj0g3v0176549, Lj0g3v0206419, Lj1g3v2580720, Lj0g3v0264959, Lj4g3v1329150, Lj4g3v0654670, Lj0g3v0123259, Lj0g3v0205169, Lj3g3v3541710, Lj2g3v0740630, Lj2g3v0000010, Lj6g3v1887890, Lj2g3v0300180, Lj6g3v0227460, Lj6g3v1887940, Lj5g3v1452340, Lj1g3v4435480, Lj1g3v3641790, Lj2g3v1022290, Lj2g3v0146620, Lj0g3v0252639, Lj5g3v0658330, Lj4g3v2081480.3, Lj2g3v0635600,
Lj0g3v0094749, Lj0g3v0167119, Lj2g3v2291660, Lj1g3v2559440, Lj5g3v1003370, Lj0g3v0194469, Lj5g3v0630310, Lj1g3v4667910, Lj4g3v1970870, Lj0g3v0049239, Lj5g3v0963070, Lj0g3v0198469, Lj0g3v0091149, Lj4g3v0072440, Lj4g3v0686560, Lj0g3v0068439, Lj1g3v4093510, Lj4g3v1335660, Lj0g3v0209259, Lj4g3v0644100, Lj5g3v1174430, Lj1g3v1649060, Lj1g3v0318630, Lj3g3v3553960, Lj4g3v0496550,
Lj0g3v0003509, Lj4g3v0669770, Lj1g3v4955170, Lj4g3v0867530, Lj3g3v3118700, Lj4g3v1156590, Lj0g3v0158859, Lj0g3v0087069, Lj0g3v0034119, Lj3g3v0669080, Lj0g3v0003059, Lj1g3v4806360, Lj2g3v2878380, Lj5g3v0527620, Lj0g3v0156969, Lj1g3v0244730, Lj2g3v0636290, Lj0g3v0214569, Lj1g3v0414810, Lj0g3v0124509, Lj5g3v2045470, Lj2g3v1022140, Lj0g3v0003009, Lj2g3v1989180, Lj2g3v1647930,
Lj2g3v0878740, Lj3g3v2851180, Lj0g3v0059319, Lj1g3v1147520, Lj5g3v1769400, Lj3g3v0948480, Lj0g3v0119689, Lj3g3v2027420, Lj0g3v0179019, Lj2g3v1483010, Lj5g3v0841100, Lj0g3v0159609, Lj0g3v0198479, Lj2g3v0091180, Lj5g3v0218110, Lj4g3v2191480, Lj3g3v2693480, Lj3g3v3363520, Lj3g3v2210370, Lj0g3v0249009, Lj1g3v0526520, Lj0g3v0149629, Lj0g3v0059819, Lj3g3v1631900, Lj0g3v0177739,
Lj4g3v1772630, Lj1g3v1386430, Lj0g3v0279199, Lj6g3v0898620, Lj5g3v0670110, Lj0g3v0071519, Lj1g3v1548820, Lj1g3v4955230, Lj4g3v1514850, Lj0g3v0070229, Lj1g3v4931650, Lj0g3v0231749, Lj4g3v2337960, Lj3g3v2085930, Lj2g3v0777400, Lj0g3v0230219, Lj0g3v0032149, Lj0g3v0261299, Lj0g3v0282079, Lj0g3v0284789, Lj0g3v0167409, Lj0g3v0215359, Lj1g3v0246810, Lj0g3v0046719, Lj0g3v0151649,
Lj3g3v1956730, Lj1g3v2580760, Lj3g3v0527350, Lj3g3v1011080, Lj5g3v0434860, Lj1g3v4753140, Lj0g3v0057779, Lj6g3v2044490, Lj0g3v0193279, Lj0g3v0023209, Lj0g3v0221979, Lj2g3v0509090, Lj4g3v3071670, Lj0g3v0242779, Lj6g3v0803350, Lj1g3v4579460, Lj0g3v0057109, Lj4g3v1286080, Lj2g3v1925750, Lj6g3v1162930, Lj4g3v0867470, Lj0g3v0001829, Lj4g3v0633260, Lj4g3v0668150, Lj3g3v0669000,
Lj4g3v0281020, Lj6g3v1692380, Lj0g3v0114709, Lj3g3v0950750, Lj2g3v0856600, Lj0g3v0157489, Lj4g3v2046240, Lj0g3v0155549, Lj6g3v1693490, Lj3g3v3613600, Lj5g3v1412750, Lj0g3v0220369, Lj3g3v2477610, Lj2g3v0604400, Lj0g3v0083099, Lj0g3v0017319, Lj5g3v1497950, Lj5g3v2099720, Lj0g3v0161039, Lj0g3v0226569, Lj0g3v0070459, Lj0g3v0084519, Lj0g3v0231829, Lj3g3v0477990, Lj5g3v2288540,
Lj0g3v0226869, Lj3g3v0462080, Lj2g3v0286830, Lj2g3v2002520, Lj6g3v0561850, Lj0g3v0050019, Lj0g3v0007149, Lj6g3v2079260, Lj6g3v1382230, Lj0g3v0194189, Lj3g3v2809140, Lj0g3v0229289, Lj0g3v0263649, Lj0g3v0066659, Lj0g3v0203459, Lj0g3v0008269, Lj0g3v0204579, Lj4g3v2401170, Lj4g3v2573960, Lj0g3v0002939, Lj2g3v3337500, Lj0g3v0072339, Lj1g3v4485320, Lj5g3v0627070, Lj0g3v0157229,
Lj0g3v0010089, Lj0g3v0071119, Lj0g3v0142199, Lj0g3v0267829, Lj4g3v1215080, Lj0g3v0276319, Lj0g3v0109669, Lj3g3v0381700, Lj1g3v0626400, Lj0g3v0234399, Lj4g3v1329720, Lj0g3v0279919, Lj0g3v0195249, Lj6g3v0217040, Lj4g3v1130570, Lj0g3v0022969, Lj0g3v0033349, Lj1g3v1479430, Lj4g3v0985720, Lj0g3v0157379, Lj0g3v0243029, Lj3g3v0002220, Lj3g3v0424070, Lj1g3v3329300, Lj0g3v0155929,
Lj5g3v1117190, Lj4g3v1072390, Lj1g3v4435420, Lj3g3v1527790, Lj3g3v3363510, Lj6g3v0469660, Lj1g3v4918570, Lj0g3v0086829, Lj0g3v0251029, Lj4g3v0450500, Lj0g3v0195729, Lj4g3v2371610, Lj0g3v0083769, Lj2g3v0014790, Lj0g3v0081449, Lj0g3v0268529, Lj0g3v0043919, Lj1g3v1787480, Lj0g3v0114719, Lj0g3v0222599, Lj3g3v2054350, Lj1g3v4895930, Lj4g3v3002410, Lj4g3v2293380, Lj1g3v2983440,
Lj1g3v4693230, Lj2g3v0777390, Lj3g3v2443200, Lj0g3v0068539, Lj1g3v1222530, Lj0g3v0166539, Lj4g3v2573660, Lj5g3v1402640, Lj0g3v0004999, Lj2g3v1019670, Lj2g3v0914150, Lj0g3v0056789, Lj5g3v1015440, Lj6g3v1898160, Lj3g3v0684930, Lj2g3v0824630, Lj0g3v0238529, Lj0g3v0058949, Lj6g3v1078110, Lj0g3v0113689, Lj0g3v0229159, Lj5g3v1174390, Lj0g3v0287939, Lj0g3v0148619, Lj5g3v0296230,
Lj1g3v2254730, Lj6g3v1965300, Lj6g3v1422200, Lj0g3v0173339, Lj1g3v0317980, Lj5g3v0403750, Lj6g3v1093410, Lj6g3v1448670, Lj3g3v3337580, Lj0g3v0268749, Lj1g3v4516090, Lj4g3v0654420, Lj6g3v1078570, Lj0g3v0003519, Lj0g3v0199279, Lj4g3v1202060, Lj0g3v0176709, Lj3g3v0966530, Lj0g3v0152669, Lj3g3v1403950, Lj0g3v0032689, Lj0g3v0000229, Lj3g3v1238860, Lj0g3v0084529, Lj2g3v2459320,
Lj2g3v0704820, Lj5g3v0155510, Lj5g3v2013430, Lj2g3v2135960, Lj0g3v0005479, Lj3g3v0381620, Lj3g3v0619310, Lj3g3v3689950, Lj5g3v2045280, Lj1g3v2580770, Lj2g3v1533010, Lj0g3v0016329, Lj3g3v2693430, Lj5g3v1015240, Lj3g3v2693330, Lj4g3v2436030, Lj3g3v1114720, Lj2g3v0632680, Lj0g3v0139549, Lj0g3v0252159, Lj4g3v1151880, Lj0g3v0116629, Lj0g3v0045209, Lj1g3v0268600, Lj4g3v1983460,
Lj3g3v1297190, Lj0g3v0175879, Lj0g3v0003129, Lj5g3v0855870, Lj0g3v0038269, Lj0g3v0245459, Lj0g3v0037289, Lj0g3v0235999, Lj0g3v0013709, Lj1g3v0244420, Lj0g3v0092179, Lj3g3v2414040, Lj1g3v2096030, Lj6g3v0927390, Lj1g3v3918090, Lj1g3v0095050, Lj4g3v0770880, Lj5g3v1097080, Lj3g3v0718600, Lj0g3v0266909, Lj2g3v3303490, Lj0g3v0250069, Lj3g3v1774160, Lj4g3v0336620, Lj0g3v0276819,
Lj4g3v0630940, Lj0g3v0060689, Lj0g3v0160229, Lj6g3v2274990, Lj0g3v0068449, Lj6g3v0184250, Lj2g3v1647670, Lj1g3v0627530, Lj6g3v0869180, Lj3g3v0463500, Lj3g3v0599560, Lj4g3v0783210, Lj0g3v0254929, Lj0g3v0158159, Lj2g3v2661790, Lj0g3v0014149, Lj2g3v0346220, Lj1g3v4931270, Lj0g3v0177769, Lj3g3v2210440, Lj1g3v0841520, Lj0g3v0192489, Lj5g3v0402710, Lj5g3v1004000, Lj1g3v3329280,
Lj1g3v2535010, Lj3g3v0719880, Lj3g3v2809110, Lj0g3v0075639, Lj0g3v0144849, Lj4g3v2666360, Lj0g3v0047259, Lj6g3v1077980, Lj4g3v0335760, Lj1g3v0984210, Lj1g3v0102560, Lj3g3v1982310, Lj1g3v1785490, Lj0g3v0237489, Lj3g3v0938180, Lj0g3v0070699, Lj2g3v1538410, Lj1g3v4565050, Lj3g3v0932390, Lj2g3v2659350, Lj6g3v1693370, Lj3g3v1855830, Lj3g3v2737480, Lj5g3v1015080, Lj4g3v0450760,
Lj2g3v3314550, Lj0g3v0006599, Lj0g3v0275269, Lj0g3v0046339, Lj5g3v0817360, Lj0g3v0067479, Lj3g3v0381740, Lj5g3v2088330, Lj3g3v1739260, Lj6g3v1093390, Lj4g3v1212390, Lj4g3v0120020, Lj4g3v3113780, Lj6g3v0716600, Lj0g3v0104209, Lj3g3v2693420, Lj0g3v0022669, Lj3g3v1379440, Lj4g3v0151590, Lj2g3v2736620, Lj0g3v0080499, Lj0g3v0073669, Lj0g3v0036269, Lj5g3v0526540, Lj0g3v0226299,
Lj2g3v0632670, Lj0g3v0182379, Lj1g3v0579500, Lj5g3v0670050, Lj0g3v0015429, Lj0g3v0070919, Lj2g3v0677970, Lj5g3v1600780, Lj6g3v1930400, Lj0g3v0183969, Lj6g3v1077620, Lj0g3v0250659, Lj0g3v0024319, Lj5g3v0085080, Lj1g3v2140890, Lj0g3v0083449, Lj1g3v3445310, Lj0g3v0151619, Lj0g3v0241249, Lj3g3v2515470, Lj0g3v0060989, Lj4g3v1062170, Lj3g3v0681820, Lj2g3v0621770, Lj0g3v0076559,
Lj0g3v0240569, Lj0g3v0247499, Lj4g3v2141360, Lj2g3v1573020, Lj5g3v0890590, Lj1g3v0415450, Lj0g3v0179989, Lj3g3v2341040, Lj0g3v0075919, Lj2g3v1988660, Lj4g3v0423110, Lj1g3v3116550, Lj1g3v3646400, Lj1g3v4830450, Lj4g3v0336470, Lj0g3v0240509, Lj4g3v0620040, Lj0g3v0041999, Lj3g3v1770820, Lj0g3v0257659, Lj0g3v0135219, Lj0g3v0281129, Lj4g3v0631080, Lj0g3v0111989, Lj0g3v0281489,
Lj1g3v0244500, Lj1g3v3441340, Lj0g3v0284979, Lj1g3v3597270, Lj0g3v0058029, Lj0g3v0179889, Lj1g3v2626220, Lj2g3v1002620, Lj0g3v0278989, Lj0g3v0186189, Lj6g3v1139650, Lj1g3v1289040, Lj0g3v0263039, Lj1g3v3690360, Lj0g3v0201749, Lj0g3v0069689, Lj1g3v3832560, Lj0g3v0111219, Lj0g3v0190979, Lj5g3v1533410, Lj1g3v4765170, Lj5g3v2297870, Lj3g3v1113170, Lj1g3v0244670, Lj1g3v1787590,
Lj0g3v0283959, Lj4g3v0338160, Lj0g3v0058939, Lj0g3v0099319, Lj3g3v3085790, Lj4g3v1073430, Lj2g3v3163980, Lj1g3v2953730, Lj2g3v1024230, Lj0g3v0258859, Lj2g3v3336070, Lj0g3v0183559, Lj4g3v0340850, Lj6g3v2056800, Lj6g3v1693920, Lj0g3v0154669, Lj6g3v1302990, Lj4g3v1388380, Lj0g3v0221169, Lj0g3v0082189, Lj0g3v0252579, Lj3g3v2807870, Lj5g3v1497860, Lj0g3v0272959, Lj4g3v1273500,
Lj0g3v0192439, Lj5g3v2099630, Lj0g3v0036519, Lj0g3v0237179, Lj2g3v1377640, Lj3g3v0787270, Lj3g3v2660930, Lj2g3v0776810, Lj0g3v0124389, Lj0g3v0012959, Lj2g3v3058570, Lj0g3v0049899, Lj2g3v0192050, Lj0g3v0154029, Lj0g3v0209439, Lj1g3v4435500, Lj0g3v0237109, Lj3g3v1128960, Lj6g3v1150700, Lj3g3v2692960, Lj5g3v2013900, Lj5g3v1341910, Lj0g3v0015189, Lj5g3v2099690, Lj6g3v0815740,
Lj0g3v0236599, Lj4g3v1259110, Lj2g3v0604380, Lj5g3v1014750, Lj0g3v0258099, Lj6g3v2017630, Lj3g3v0964190, Lj1g3v2625970, Lj0g3v0172769, Lj0g3v0155989, Lj1g3v3217990, Lj4g3v1108090, Lj5g3v1699340, Lj2g3v0661720, Lj0g3v0088789, Lj1g3v3835550, Lj4g3v1316330, Lj6g3v1319710, Lj6g3v1302970, Lj4g3v0631060, Lj1g3v0244680, Lj0g3v0271559, Lj6g3v0217060, Lj1g3v4528400, Lj3g3v1113090,
Lj1g3v4728940, Lj1g3v3078350, Lj0g3v0178819, Lj2g3v0637000, Lj1g3v1596880, Lj0g3v0274579, Lj0g3v0071949, Lj3g3v0339210, Lj1g3v2626110, Lj3g3v1015470, Lj2g3v1155240, Lj6g3v0938270, Lj0g3v0045049, Lj0g3v0045979, Lj3g3v0428720, Lj3g3v3240010.2, Lj0g3v0006579, Lj3g3v0290320, Lj1g3v0715610, Lj6g3v0521760, Lj1g3v0095020, Lj1g3v3833570, Lj0g3v0103799, Lj0g3v0035539, Lj0g3v0287719,
Lj1g3v4647630, Lj0g3v0096549, Lj3g3v1729170, Lj3g3v1411760, Lj0g3v0004899, Lj2g3v2293730, Lj0g3v0237949, Lj3g3v0681690, Lj0g3v0170849, Lj0g3v0189519, Lj2g3v0766620, Lj3g3v1011120, Lj2g3v1468070, Lj0g3v0141559, Lj1g3v4763820, Lj0g3v0102819, Lj5g3v0817590, Lj1g3v0416100, Lj0g3v0111499, Lj1g3v0415110, Lj6g3v1984560, Lj0g3v0091649, Lj0g3v0247349, Lj0g3v0120839, Lj3g3v3375960,
Lj3g3v0429110, Lj0g3v0177279, Lj0g3v0198059, Lj0g3v0002759, Lj1g3v3404330, Lj0g3v0074809, Lj4g3v0189960, Lj5g3v1004350, Lj1g3v0415800, Lj2g3v0040560, Lj1g3v4694430, Lj3g3v0462090, Lj5g3v0875370, Lj0g3v0046029, Lj5g3v2133720, Lj5g3v1176690, Lj1g3v5060770, Lj5g3v0391430, Lj0g3v0235939, Lj0g3v0224469, Lj2g3v1155570, Lj0g3v0226899, Lj0g3v0090979, Lj0g3v0086999, Lj2g3v0636950,
Lj4g3v1894740, Lj0g3v0148529, Lj4g3v1933240, Lj0g3v0152279, Lj3g3v2576710, Lj0g3v0153669, Lj0g3v0109629, Lj4g3v0149430, Lj0g3v0278419, Lj1g3v0948500, Lj4g3v0462710
